Organism: Aegicerativicinus sediminis SM2-F, genome GCF_015476115.1 (Bacteroidota); 1 of 11 orthologous groups of one pathway present.

- ThiL, Thiamine monophosphate kinase (COG0611; EC 2.7.4.16): ISU00_RS04210 (WP_228852794.1, 359 aa)
  thiamine phosphate + ATP = thiamine diphosphate + ADP
Not found in this genome: ThiC (COG0422), ThiD (COG0351), ThiS (COG2104), ThiE (COG0352), ThiI (COG0301), ThiG (COG2022), ThiH (COG1060), ThiM (COG2145), ThiN (COG1564), ThiR (COG1992)

Pathway or system: Thiamine biosynthesis.
